Pathway: Other glycan degradation - Psychroserpens ponticola
KEGG pathway ppon00511
Organism: Psychroserpens ponticola (Prokaryotes > Bacteria > Bacteroidota > Psychroserpens)
Genes are placed on KEGG's reference pathway by orthology. The organism may not use every step.
Class: Metabolism > Glycan biosynthesis and metabolism

Genes:
* MUN68_009010: alpha-L-fucosidase [K01206; EC 3.2.1.51]
* MUN68_000660: N(4)-(beta-N-acetylglucosaminyl)-L-asparaginase [K01444; EC 3.5.1.26]
